MapMan bin: External stimuli response > pathogen > pattern-triggered immunity (PTI) network > fungal elicitor response > CERK1-LYK5 chitin receptor complex
Species: Daucus carota
Database: MapMan bin assignment (PLAZA 5.0)
Identifier: 26.9.1.2.1
Parent bin: External stimuli response > pathogen > pattern-triggered immunity (PTI) network > fungal elicitor response
Child terms with annotated genes: External stimuli response > pathogen > pattern-triggered immunity (PTI) network > fungal elicitor response > CERK1-LYK5 chitin receptor complex > component LYK5 (1); External stimuli response > pathogen > pattern-triggered immunity (PTI) network > fungal elicitor response > CERK1-LYK5 chitin receptor complex > component CERK1 (1)

External stimuli response > pathogen > pattern-triggered immunity (PTI) network > fungal elicitor response > CERK1-LYK5 chitin receptor complex > component LYK5 (1):
DCAR_011313

External stimuli response > pathogen > pattern-triggered immunity (PTI) network > fungal elicitor response > CERK1-LYK5 chitin receptor complex > component CERK1 (1):
- DCAR_028345
